Organism: Candidatus Glomeribacter gigasporarum BEG34. Proteins placed by automatic annotation (unreviewed entries).

Sub-pathway: IMP from 5-formamido-1-(5-phospho-D-ribosyl)imidazole-4-carboxamide
Step 1 of 1: IMP cyclohydrolase (EC 3.5.4.10); phosphoribosylaminoimidazolecarboxamide formyltransferase (EC 2.1.2.3). Genes: purH (CAGGBEG34_280046, G2JAA0)
  IMP + H2O = 5-formamido-1-(5-phospho-D-ribosyl)imidazole-4-carboxamide [RHEA:18445]
  (6R)-10-formyltetrahydrofolate + 5-amino-1-(5-phospho-beta-D-ribosyl)imidazole-4-carboxamide = 5-formamido-1-(5-phospho-D-ribosyl)imidazole-4-carboxamide + (6S)-5,6,7,8-tetrahydrofolate [RHEA:22192]

Sub-pathway: N(1)-(5-phospho-D-ribosyl)glycinamide from 5-phospho-alpha-D-ribose 1-diphosphate
Step 1 of 2: amidophosphoribosyltransferase (EC 2.4.2.14). Genes: purF (CAGGBEG34_180113, G2J7Q9)
  5-phospho-beta-D-ribosylamine + L-glutamate + diphosphate = 5-phospho-alpha-D-ribose 1-diphosphate + L-glutamine + H2O [RHEA:14905]
Step 2 of 2: phosphoribosylamine--glycine ligase (EC 6.3.4.13). Genes: purD (CAGGBEG34_410008, G2JBE3)
  5-phospho-beta-D-ribosylamine + glycine + ATP = N(1)-(5-phospho-beta-D-ribosyl)glycinamide + ADP + phosphate + H(+) [RHEA:17453]

Sub-pathway: N(2)-formyl-N(1)-(5-phospho-D-ribosyl)glycinamide from N(1)-(5-phospho-D-ribosyl)glycinamide (10-formyl THF route)
Step 1 of 1: phosphoribosylglycinamide formyltransferase 1 (EC 2.1.2.2). Genes: purN (CAGGBEG34_230068, G2J9H8)
  N(1)-(5-phospho-beta-D-ribosyl)glycinamide + (6R)-10-formyltetrahydrofolate = N(2)-formyl-N(1)-(5-phospho-beta-D-ribosyl)glycinamide + (6S)-5,6,7,8-tetrahydrofolate + H(+) [RHEA:15053]

Sub-pathway: 5-amino-1-(5-phospho-D-ribosyl)imidazole from N(2)-formyl-N(1)-(5-phospho-D-ribosyl)glycinamide
Step 1 of 2: phosphoribosylformylglycinamidine synthase (EC 6.3.5.3). Genes: purL (CAGGBEG34_260001, G2J9V6)
  N(2)-formyl-N(1)-(5-phospho-beta-D-ribosyl)glycinamide + L-glutamine + ATP + H2O = 2-formamido-N(1)-(5-O-phospho-beta-D-ribosyl)acetamidine + L-glutamate + ADP + phosphate + H(+) [RHEA:17129]
Step 2 of 2: phosphoribosylformylglycinamidine cyclo-ligase (EC 6.3.3.1). Genes: purM (CAGGBEG34_250013, G2J9R4)
  2-formamido-N(1)-(5-O-phospho-beta-D-ribosyl)acetamidine + ATP = 5-amino-1-(5-phospho-beta-D-ribosyl)imidazole + ADP + phosphate + H(+) [RHEA:23032]

Sub-pathway: 5-amino-1-(5-phospho-D-ribosyl)imidazole-4-carboxylate from 5-amino-1-(5-phospho-D-ribosyl)imidazole (N5-CAIR route)
Step 1 of 2: 5-(carboxyamino)imidazole ribonucleotide synthase (EC 6.3.4.18). Genes: purK (CAGGBEG34_210088, G2J8X3)
  5-amino-1-(5-phospho-beta-D-ribosyl)imidazole + hydrogencarbonate + ATP = 5-carboxyamino-1-(5-phospho-D-ribosyl)imidazole + ADP + phosphate + 2 H(+) [RHEA:19317]
Step 2 of 2: 5-(carboxyamino)imidazole ribonucleotide mutase (EC 5.4.99.18). Genes: purE (CAGGBEG34_210087, G2J8X2)
  5-carboxyamino-1-(5-phospho-D-ribosyl)imidazole + H(+) = 5-amino-1-(5-phospho-D-ribosyl)imidazole-4-carboxylate [RHEA:13193]

Sub-pathway: 5-amino-1-(5-phospho-D-ribosyl)imidazole-4-carboxamide from 5-amino-1-(5-phospho-D-ribosyl)imidazole-4-carboxylate
Step 1 of 2: phosphoribosylaminoimidazolesuccinocarboxamide synthase (EC 6.3.2.6). Genes: purC (CAGGBEG34_680003, G2JBW1)
  5-amino-1-(5-phospho-D-ribosyl)imidazole-4-carboxylate + L-aspartate + ATP = (2S)-2-[5-amino-1-(5-phospho-beta-D-ribosyl)imidazole-4-carboxamido]succinate + ADP + phosphate + 2 H(+) [RHEA:22628]

Pathway: IMP biosynthesis via de novo pathway (purine metabolism) in Candidatus Glomeribacter gigasporarum BEG34.
